Organism: Paenarthrobacter aurescens TC1. Proteins placed by automatic annotation (unreviewed entries).

Sub-pathway: CoA from (R)-pantothenate
Step 3 of 5: phosphopantothenoylcysteine decarboxylase (EC 4.1.1.36); phosphopantothenate--cysteine ligase (CTP) (EC 6.3.2.5). Genes: coaBC (AAur_2260, A1R6Y8)
  N-[(R)-4-phosphopantothenoyl]-L-cysteine + H(+) = (R)-4'-phosphopantetheine + CO2 [RHEA:16793]
  (R)-4'-phosphopantothenate + L-cysteine + CTP = N-[(R)-4-phosphopantothenoyl]-L-cysteine + CMP + diphosphate + H(+) [RHEA:19397]
Step 5 of 5: dephospho-CoA kinase (EC 2.7.1.24). Genes: coaE (AAur_2070, A1R6F2)
  3'-dephospho-CoA + ATP = ADP + CoA + H(+) [RHEA:18245]

Pathway: coenzyme A biosynthesis (cofactor biosynthesis) in Paenarthrobacter aurescens TC1.
